# Ddx11
Organism: Mus musculus (translated from human by orthology)
Modification: phosphorylation
Evidence: text mining, prediction, high-throughput screens or automatic expansion of pathway diagrams; not curated as such by hand; the effect may be indirect

Proteins and sites reported downstream:
- Chek1: Ser345 [REACH; PMID 32071282]